Carbohydrate-active enzymes of one genome, by CAZy family (locus or protein name [GenBank protein]).
Glycoside Hydrolases (GH) in 20 proteins; GlycosylTransferases (GT) in 22 proteins; Carbohydrate Esterases (CE) in 4 proteins; Carbohydrate-Binding Modules (CBM) in 3 proteins

GH1 (1): CHEID_09310 (BglA) (fragment) [WCZ37388.1]
GH5 (2): CHEID_09700 (fragment) [WCZ37465.1]; CHEID_09705 [WCZ37466.1]
GH13 (2): CHEID_06780 (GlgE) [WCZ36890.1]; CHEID_04230 (TreY) [WCZ36397.1]
GH19 (1): CHEID_02540 [WCZ36074.1]
GH25 (2): CHEID_07140 [WCZ36961.1]; CHEID_00465 (AcM) [WCZ35675.1]
GH32 (1): CHEID_07045 [WCZ36942.1]
GH65 (1): CHEID_09500 (TreP) [WCZ37426.1]
GH76 (1): CHEID_01125 [WCZ35803.1]
GH77 (1): CHEID_03490 (MalQ) [WCZ36253.1]
GHnc (5): CHEID_02495 (Smc1) [WCZ36065.1]; CHEID_02115 (Rpfa2) [WCZ35990.1]; CHEID_07910 (Rpf2) [WCZ37113.1]; CHEID_00275 (Rpfa1) (fragment) [WCZ35637.1]; CHEID_07750 [WCZ37082.1]
GT1 (1): CHEID_09695 (RebG) [WCZ37464.1]
GT2 (6): CHEID_00695 (Glft1) [WCZ35718.1]; CHEID_10235 (Glft2) [WCZ37564.1]; CHEID_00835 (EpsJ) [WCZ35746.1]; CHEID_08355 (WbbL) [WCZ37201.1]; CHEID_04860 [WCZ36515.1]; CHEID_05525 (HyaD) [WCZ36647.1]
GT4 (6): CHEID_05540 [WCZ36650.1]; CHEID_09435 (MshA) [WCZ37413.1]; CHEID_09205 (MgtA) [WCZ37367.1]; CHEID_03970 (PimB) [WCZ36345.1]; CHEID_07040 (GlgA) [WCZ36941.1]; CHEID_05480 (PimA) [WCZ36638.1]
GT20 (1): CHEID_01740 (OtsA) [WCZ35926.1]
GT28 (1): CHEID_04095 (MurG) [WCZ36370.1]
GT39 (1): CHEID_07955 (PmT) [WCZ37122.1]
GT51 (2): CHEID_09825 (PbpG) [WCZ37490.1]; CHEID_10350 (Pona1) [WCZ37587.1]
GT53 (1): CHEID_00470 (EmbC) [WCZ35676.1]
GT85 (1): CHEID_00475 (AftA) [WCZ35677.1]
GT87 (2): CHEID_00300 [WCZ35642.1]; CHEID_04390 [WCZ36429.1]
CE1 (2): CHEID_00710 (Fbpc1) [WCZ35721.1]; CHEID_00715 (Fbpc2) [WCZ35722.1]
CE14 (2): CHEID_07100 (MshB) [WCZ36953.1]; CHEID_07675 (McA) [WCZ37068.1]
CBM48+GH13 (3): CHEID_06785 (GlgB) [WCZ36891.1]; CHEID_04240 (GlgX) [WCZ36399.1]; CHEID_04205 (TreZ) [WCZ36392.1]

The entry described above is Corynebacterium heidelbergense DSM 104638.